Vitamin B6 metabolism - Rouxiella chamberiensis
KEGG pathway rcb00750
Organism: Rouxiella chamberiensis (Prokaryotes > Bacteria > Enterobacteria > Rouxiella)
Derived from the reference map by orthology, which does not show that the pathway is active here.
Class: Metabolism > Metabolism of cofactors and vitamins

Pyridoxal phosphate biosynthesis, erythrose-4P => pyridoxal-P (module M00124, complete in this genome)
1. D-Erythrose 4-phosphate <=> 4-Phospho-D-erythronate. D-Erythrose 4-phosphate + NAD+ + H2O <=> 4-Phospho-D-erythronate + NADH + H+ (R01825, EC 1.2.1.72). Catalysed by D-erythrose 4-phosphate dehydrogenase: epd (O1V66_20750).
2. 4-Phospho-D-erythronate <=> 2-Oxo-3-hydroxy-4-phosphobutanoate. 4-Phospho-D-erythronate + NAD+ <=> 2-Oxo-3-hydroxy-4-phosphobutanoate + NADH + H+ (R04210, EC 1.1.1.290). Catalysed by erythronate-4-phosphate dehydrogenase: pdxB (O1V66_01990).
3. 2-Oxo-3-hydroxy-4-phosphobutanoate <=> O-Phospho-4-hydroxy-L-threonine. O-Phospho-4-hydroxy-L-threonine + 2-Oxoglutarate <=> 2-Oxo-3-hydroxy-4-phosphobutanoate + L-Glutamate (R05085, EC 2.6.1.52). Catalysed by phosphoserine aminotransferase: serC (O1V66_11215).
4. O-Phospho-4-hydroxy-L-threonine => 2-Amino-3-oxo-4-phosphonooxybutyrate. O-Phospho-4-hydroxy-L-threonine + NAD+ <=> 2-Amino-3-oxo-4-phosphonooxybutyrate + NADH + H+ (R05681, EC 1.1.1.262). Catalysed by 4-hydroxythreonine-4-phosphate dehydrogenase: pdxA (O1V66_14545).
5. 2-Amino-3-oxo-4-phosphonooxybutyrate => 3-Amino-2-oxopropyl phosphate. 2-Amino-3-oxo-4-phosphonooxybutyrate <=> 3-Amino-2-oxopropyl phosphate + CO2 (R07406, EC 1.1.1.262). Catalysed by 4-hydroxythreonine-4-phosphate dehydrogenase: pdxA.
6. 3-Amino-2-oxopropyl phosphate => Pyridoxine phosphate. 3-Amino-2-oxopropyl phosphate + 1-Deoxy-D-xylulose 5-phosphate <=> Pyridoxine phosphate + Orthophosphate + 2 H2O (R05838, EC 2.6.99.2). Catalysed by pyridoxine 5-phosphate synthase: pdxJ (O1V66_13340).
7. Pyridoxine phosphate => Pyridoxal phosphate. Pyridoxine phosphate + Oxygen <=> Hydrogen peroxide + Pyridoxal phosphate (R00278, EC 1.4.3.5). Catalysed by pyridoxamine 5'-phosphate oxidase: pdxH (O1V66_09580).

Further reactions
- Pyridoxine <=> Pyridoxal. Pyridoxine + NADP+ <=> Pyridoxal + NADPH + H+ (R01708, EC 1.1.1.65). Catalysed by pyridoxine 4-dehydrogenase: O1V66_08485.
- Pyridoxal => Pyridoxal phosphate. ATP + Pyridoxal <=> ADP + Pyridoxal phosphate (R00174, EC 2.7.1.35). Catalysed by pyridoxine kinase: pdxY (O1V66_09570).
- Pyridoxine <=> Pyridoxal. Pyridoxine + Oxygen <=> Pyridoxal + Hydrogen peroxide (R01711, EC 1.4.3.5). Catalysed by pyridoxamine 5'-phosphate oxidase: pdxH.
- Pyridoxine => Pyridoxine phosphate. ATP + Pyridoxine <=> ADP + Pyridoxine phosphate (R01909, EC 2.7.1.35). Catalysed by pyridoxine kinase: pdxY.
- Pyridoxamine phosphate => Pyridoxal phosphate. Pyridoxamine phosphate + H2O + Oxygen <=> Pyridoxal phosphate + Ammonia + Hydrogen peroxide (R00277, EC 1.4.3.5). Catalysed by pyridoxamine 5'-phosphate oxidase: pdxH.
- Pyridoxamine <=> Pyridoxal. Pyridoxamine + H2O + Oxygen <=> Pyridoxal + Ammonia + Hydrogen peroxide (R01710, EC 1.4.3.5). Catalysed by pyridoxamine 5'-phosphate oxidase: pdxH.
- Pyridoxamine => Pyridoxamine phosphate. ATP + Pyridoxamine <=> ADP + Pyridoxamine phosphate (R02493, EC 2.7.1.35). Catalysed by pyridoxine kinase: pdxY.

Modules complete in this genome
- Pyridoxal phosphate biosynthesis, erythrose-4P => pyridoxal-P (M00124)
